Organism: Geopseudomonas guangdongensis. Proteins placed by automatic annotation (unreviewed entries).

Sub-pathway: N(2)-acetyl-L-ornithine from L-glutamate
Step 1 of 4: amino-acid N-acetyltransferase (EC 2.3.1.1). Genes: argA (SAMN05216580_0584, A0A1H2EGK7)
  L-glutamate + acetyl-CoA = N-acetyl-L-glutamate + CoA + H(+) [RHEA:24292]
Step 1 of 4: amino-acid N-acetyltransferase (EC 2.3.1.1); glutamate N-acetyltransferase (EC 2.3.1.35). Genes: argJ (SAMN05216580_0079, A0A1H2DX21)
  L-glutamate + acetyl-CoA = N-acetyl-L-glutamate + CoA + H(+) [RHEA:24292]
  N(2)-acetyl-L-ornithine + L-glutamate = N-acetyl-L-glutamate + L-ornithine [RHEA:15349]
Step 2 of 4: acetylglutamate kinase (EC 2.7.2.8). Genes: argB (SAMN05216580_0939, A0A1H2F066)
  N-acetyl-L-glutamate + ATP = N-acetyl-L-glutamyl 5-phosphate + ADP [RHEA:14629]
Step 3 of 4: N-acetyl-gamma-glutamyl-phosphate reductase (EC 1.2.1.38). Genes: argC (SAMN05216580_1278, A0A1H2FLA6)
  N-acetyl-L-glutamate 5-semialdehyde + phosphate + NADP(+) = N-acetyl-L-glutamyl 5-phosphate + NADPH + H(+) [RHEA:21588]
Step 4 of 4: acetylornithine transaminase (EC 2.6.1.11). Genes: argD (SAMN05216580_0214, A0A1H2E1L6)
  N(2)-acetyl-L-ornithine + 2-oxoglutarate = N-acetyl-L-glutamate 5-semialdehyde + L-glutamate [RHEA:18049]

Sub-pathway: carbamoyl phosphate from bicarbonate
Step 1 of 1: carbamoyl-phosphate synthase (glutamine-hydrolyzing) (EC 6.3.5.5). Genes: carA (SAMN05216580_1445, A0A1H2FWN8)
  hydrogencarbonate + L-glutamine + 2 ATP + H2O = carbamoyl phosphate + L-glutamate + 2 ADP + phosphate + 2 H(+) [RHEA:18633]
  L-glutamine + H2O = L-glutamate + NH4(+) [RHEA:15889]
Step 1 of 1: carbamoyl-phosphate synthase (glutamine-hydrolyzing) (EC 6.3.5.5); carbamoyl-phosphate synthase (ammonia) (EC 6.3.4.16). Genes: carB (SAMN05216580_1446, A0A1H2FXK4)
  hydrogencarbonate + L-glutamine + 2 ATP + H2O = carbamoyl phosphate + L-glutamate + 2 ADP + phosphate + 2 H(+) [RHEA:18633]
  hydrogencarbonate + NH4(+) + 2 ATP = carbamoyl phosphate + 2 ADP + phosphate + 2 H(+) [RHEA:18029]

Sub-pathway: L-arginine from L-ornithine and carbamoyl phosphate
Step 2 of 3: argininosuccinate synthase (EC 6.3.4.5). Genes: argG (SAMN05216580_2151, A0A1H2H6F2)
  L-citrulline + L-aspartate + ATP = 2-(N(omega)-L-arginino)succinate + AMP + diphosphate + H(+) [RHEA:10932]
Step 3 of 3: argininosuccinate lyase (EC 4.3.2.1). Genes: argH (SAMN05216580_1197, A0A1H2FGD3)
  2-(N(omega)-L-arginino)succinate = fumarate + L-arginine [RHEA:24020]

Pathway: L-arginine biosynthesis (amino-acid biosynthesis) in Geopseudomonas guangdongensis.
